SPIN2B
Organism: Homo sapiens
Evidence: text mining, prediction, high-throughput screens or automatic expansion of pathway diagrams; not curated as such by hand
Identifier: Q9BPZ2
Protein name: Spindlin-2B

Text-mined or predicted regulation:
1. Transcription factors without a cited paper, each regulates transcription of SPIN2B: CTCF, ETS1, FOXA1, RUNX1, SPI1 [PAZAR, DoRothEA confidence D]

Intercellular roles and location: intracellular